Pathway: Valine, leucine and isoleucine degradation - Aurantivibrio infirmus 4NH20-0068
KEGG pathway aif00280
Organism: Aurantivibrio infirmus 4NH20-0068
Projected from a reference pathway through KEGG orthologs, so not all of it need apply to this organism.
Only part of this genome's gene assignments is listed here.
Class: Metabolism > Amino acid metabolism

Reactions
* Enzyme N6-(dihydrolipoyl)lysine => Enzyme N6-(lipoyl)lysine. Enzyme N6-(dihydrolipoyl)lysine + NAD+ <=> Enzyme N6-(lipoyl)lysine + NADH + H+ (R07618, EC 1.8.1.4). Catalysed by dihydrolipoyl dehydrogenase: lpdA (NBRC116181_14180).
